L-phenylalanine biosynthesis in Botrytis porri

Class: Amino-acid biosynthesis. Proteins placed by automatic annotation (unreviewed entries).

Sub-pathway: phenylpyruvate from prephenate
Step 1 of 1: prephenate dehydratase (EC 4.2.1.51). Genes: BPOR_0178g00080 (A0A4Z1KUH4)
  prephenate + H(+) = 3-phenylpyruvate + CO2 + H2O [RHEA:21648]
